Organism: Camelina sativa
Source: PlantRegMap
Method: promoter motif matches that lie in conserved elements or pass the FunTFBS conservation filter

Targets with a functional binding site (FunTFBS) (267):
Csa00544s030 Csa00609s010 Csa01g007800 Csa01g008850 Csa01g013980 Csa01g013990 Csa01g016690 Csa01g017980 Csa01g019800 Csa01g021620 Csa01g030480 Csa01g030490 Csa01g035980 Csa01g038210 Csa01g043980 Csa02g002270 Csa02g004520 Csa02g005770 Csa02g007990 Csa02g035320 Csa02g062110 Csa03g005420 Csa03g005430 Csa03g005480 Csa03g017220
Csa03g017790 Csa03g022460 Csa03g023780 Csa03g028370 Csa03g032570 Csa03g032580 Csa03g038800 Csa03g058540 Csa03g059490 Csa03g059600 Csa04g011120 Csa04g013660 Csa04g038780 Csa04g039660 Csa04g040130 Csa04g044290 Csa04g046310 Csa04g051190 Csa04g052080 Csa04g054600 Csa04g057800 Csa04g060800 Csa04g062420 Csa04g062430 Csa04g062890
Csa04g063380 Csa04g065600 Csa04g067920 Csa05g006990 Csa05g007250 Csa05g009280 Csa05g012260 Csa05g012500 Csa05g014440 Csa05g015110 Csa05g024290 Csa05g034450 Csa05g085750 Csa05g094920 Csa06g005390 Csa06g005460 Csa06g006800 Csa06g023930 Csa06g025700 Csa06g027870 Csa06g028080 Csa06g028590 Csa06g031100 Csa06g033590 Csa06g036540
Csa06g038550 Csa06g040320 Csa06g041150 Csa06g048350 Csa06g051380 Csa06g051850 Csa06g052670 Csa06g052680 Csa06g054360 Csa07g001800 Csa07g001810 Csa07g002090 Csa07g003420 Csa07g007070 Csa07g010060 Csa07g015350 Csa07g023790 Csa07g032860 Csa07g045760 Csa07g045770 Csa07g050700 Csa07g052250 Csa07g052540 Csa07g052980 Csa08g004900
Csa08g007730 Csa08g010740 Csa08g011010 Csa08g022690 Csa08g028120 Csa08g049810 Csa08g051940 Csa08g053100 Csa08g054840 Csa08g061780 Csa08g061790 Csa08g063200 Csa09g005770 Csa09g009080 Csa09g011660 Csa09g013090 Csa09g061640 Csa09g061760 Csa09g062040 Csa09g062560 Csa09g071980 Csa09g075730 Csa09g077150 Csa09g084810 Csa09g086770
Csa09g087180 Csa09g092040 Csa09g092140 Csa10g001730 Csa10g003910 Csa10g006050 Csa10g011480 Csa10g015050 Csa10g015900 Csa10g016400 Csa10g026710 Csa10g026720 Csa10g036140 Csa10g048940 Csa11g005680 Csa11g008930 Csa11g010870 Csa11g010950 Csa11g011820 Csa11g012340 Csa11g015120 Csa11g016290 Csa11g017880 Csa11g034310 Csa11g058830
Csa11g071420 Csa11g074710 Csa11g078490 Csa11g080040 Csa11g085260 Csa11g089450 Csa11g091170 Csa12g002000 Csa12g003760 Csa12g007560 Csa12g007580 Csa12g013610 Csa12g016090 Csa12g022930 Csa12g025490 Csa12g061460 Csa12g068200 Csa12g079390 Csa12g079680 Csa13g001160 Csa13g007150 Csa13g010910 Csa13g011500 Csa13g011780 Csa13g013970
Csa13g015600 Csa13g018550 Csa13g021400 Csa13g021540 Csa13g030410 Csa13g036320 Csa13g048180 Csa13g054660 Csa13g055900 Csa13g056220 Csa14g001780 Csa14g005390 Csa14g009480 Csa14g009660 Csa14g011460 Csa14g013680 Csa14g014530 Csa14g037070 Csa14g037080 Csa14g049450 Csa14g059880 Csa14g061760 Csa14g061890 Csa15g009290 Csa15g009300
Csa15g009530 Csa15g014310 Csa15g017400 Csa15g019080 Csa15g019930 Csa15g023160 Csa15g026350 Csa15g055470 Csa15g058600 Csa15g072560 Csa15g082730 Csa16g002110 Csa16g008830 Csa16g009430 Csa16g014330 Csa16g028980 Csa16g032280 Csa16g043420 Csa16g043870 Csa16g044200 Csa16g044650 Csa17g007420 Csa17g011460 Csa17g013580 Csa17g015250
Csa17g020790 Csa17g024310 Csa17g025580 Csa17g025750 Csa17g026020 Csa17g042230 Csa17g053090 Csa17g064780 Csa17g090530 Csa17g092660 Csa17g099130 Csa18g010370 Csa18g016340 Csa18g018590 Csa18g028820 Csa18g028830 Csa18g030650 Csa18g034490 Csa18g039700 Csa19g009850 Csa19g014210 Csa19g018670 Csa19g018680 Csa19g021660 Csa19g024060
Csa19g024500 Csa19g026130 Csa19g027630 Csa19g030940 Csa19g033720 Csa19g048380 Csa20g006420 Csa20g013000 Csa20g015290 Csa20g016750 Csa20g017480 Csa20g018370 Csa20g031750 Csa20g067430 Csa20g070150 CSI1 NP3

Regulon: Csa05g004330 targets
